A KEGG organism pathway
Organism: Thermoflexus hugenholtzii (Prokaryotes > Bacteria > Chloroflexota > Thermoflexus)
Genes are placed on KEGG's reference pathway by orthology. The organism may not use every step.
Only part of this genome's gene assignments is listed here.

Reaction sequence 1 (genes listed for only part of it):
Step 1: 5-Amino-6-(1-D-ribitylamino)uracil => 5-Amino-5-(4-hydroxybenzyl)-6-(D-ribitylimino)-5,6-dihydrouracil. Reaction R12161.
Step 2: 5-Amino-5-(4-hydroxybenzyl)-6-(D-ribitylimino)-5,6-dihydrouracil => 7,8-Didemethyl-8-hydroxy-5-deazariboflavin. Reaction R12162.
Step 3: New starting compound: (2S)-2-Phospholactate => (2S)-Lactyl-2-diphospho-5'-guanosine. (2S)-2-Phospholactate + GTP <=> (2S)-Lactyl-2-diphospho-5'-guanosine + Diphosphate (R09397, EC 2.7.7.68). Catalysed by 2-phospho-L-lactate/phosphoenolpyruvate guanylyltransferase: cofC (KNN16_12955).
Step 4: (2S)-Lactyl-2-diphospho-5'-guanosine + 7,8-Didemethyl-8-hydroxy-5-deazariboflavin => Coenzyme F420-0. 7,8-Didemethyl-8-hydroxy-5-deazariboflavin + (2S)-Lactyl-2-diphospho-5'-guanosine <=> Coenzyme F420-0 + GMP (R09398, EC 2.7.8.28). Catalysed by LPPG:FO 2-phospho-L-lactate transferase: KNN16_07965.
Step 5: Coenzyme F420-0 => Coenzyme F420-1. Coenzyme F420-0 + GTP + L-Glutamate <=> Coenzyme F420-1 + GDP + Orthophosphate (R09399, EC 6.3.2.31). Catalysed by coenzyme F420-0:L-glutamate ligase / coenzyme F420-1:gamma-L-glutamate ligase: cofE (KNN16_08855).
Step 6: Coenzyme F420-1 => Coenzyme F420. Coenzyme F420-1 + GTP + L-Glutamate <=> Coenzyme F420 + GDP + Orthophosphate (R09400, EC 6.3.2.34). Catalysed by coenzyme F420-0:L-glutamate ligase / coenzyme F420-1:gamma-L-glutamate ligase: cofE.

Reaction sequence 2 (genes listed for only part of it):
Step 1: 3-Phospho-D-glycerate => 3-Phosphonooxypyruvate. 3-Phospho-D-glycerate + NAD+ <=> 3-Phosphonooxypyruvate + NADH + H+ (R01513, EC 1.1.1.95). Catalysed by D-3-phosphoglycerate dehydrogenase / 2-oxoglutarate reductase: serA (KNN16_04235).
Step 2: 3-Phosphonooxypyruvate => O-Phospho-L-serine. Reaction R04173.
Step 3: O-Phospho-L-serine => L-Serine. O-Phospho-L-serine + H2O <=> L-Serine + Orthophosphate (R00582, EC 3.1.3.3). Catalysed by phosphoserine phosphatase: KNN16_04245.

Further reactions:
Glycine => L-Serine. 5,10-Methylenetetrahydrofolate + Glycine + H2O <=> Tetrahydrofolate + L-Serine (R00945, EC 2.1.2.1). Catalysed by glycine hydroxymethyltransferase: gcvT (KNN16_11715).
2-Phospho-D-glycerate <=> Phosphoenolpyruvate. 2-Phospho-D-glycerate <=> Phosphoenolpyruvate + H2O (R00658, EC 4.2.1.11). Catalysed by enolase 1/2/3: eno (KNN16_01110).
Phosphoenolpyruvate => Oxaloacetate. Orthophosphate + Oxaloacetate <=> H2O + Phosphoenolpyruvate + CO2 (R00345, EC 4.1.1.31). Catalysed by phosphoenolpyruvate carboxylase: ppc (KNN16_13695).
Oxaloacetate => (S)-Malate. (S)-Malate + NAD+ <=> Oxaloacetate + NADH + H+ (R00342, EC 1.1.1.37). Catalysed by malate dehydrogenase: mdh (KNN16_00015).
Coenzyme M 7-mercaptoheptanoylthreonine-phosphate heterodisulfide => Coenzyme B + Coenzyme M. Coenzyme B + Coenzyme M + 2 Oxidized ferredoxin <=> Coenzyme M 7-mercaptoheptanoylthreonine-phosphate heterodisulfide + 2 Reduced ferredoxin + 2 H+ (R11931, EC 1.8.7.3). Catalysed by heterodisulfide reductase subunit A2: KNN16_09640.
Coenzyme M 7-mercaptoheptanoylthreonine-phosphate heterodisulfide => Coenzyme B + Coenzyme M. Coenzyme B + Coenzyme M + 2 Coenzyme F420 + 2 Reduced ferredoxin + 2 H+ <=> Coenzyme M 7-mercaptoheptanoylthreonine-phosphate heterodisulfide + 2 Reduced coenzyme F420 + 2 Oxidized ferredoxin (R11928, EC 1.8.98.4). Catalysed by heterodisulfide reductase subunit A2: KNN16_09640.
Coenzyme M 7-mercaptoheptanoylthreonine-phosphate heterodisulfide => Coenzyme B + Coenzyme M. Coenzyme B + Coenzyme M + 2 Reduced ferredoxin + 2 H+ <=> Coenzyme M 7-mercaptoheptanoylthreonine-phosphate heterodisulfide + 2 Oxidized ferredoxin + 2 Hydrogen (R11943, EC 1.8.98.5). Catalysed by heterodisulfide reductase subunit A2: KNN16_09640; F420-non-reducing hydrogenase large subunit: KNN16_08310; F420-non-reducing hydrogenase iron-sulfur subunit: KNN16_08300.
Coenzyme M 7-mercaptoheptanoylthreonine-phosphate heterodisulfide => Coenzyme B + Coenzyme M. Coenzyme B + Coenzyme M + 2 Reduced ferredoxin + 2 CO2 + 2 H+ <=> Coenzyme M 7-mercaptoheptanoylthreonine-phosphate heterodisulfide + 2 Oxidized ferredoxin + 2 Formate (R11944, EC 1.8.98.6). Catalysed by heterodisulfide reductase subunit A2: KNN16_09640; F420-non-reducing hydrogenase iron-sulfur subunit: KNN16_08300.
Acetate <=> Acetyl-CoA. ATP + Acetate + CoA <=> AMP + Diphosphate + Acetyl-CoA (R00235, EC 6.2.1.1). Catalysed by acetyl-CoA synthetase: acs (KNN16_09405).
(2R)-3-Sulfolactate => 3-Sulfopyruvate. (2R)-3-Sulfolactate + NAD+ <=> 3-Sulfopyruvate + NADH + H+ (R07136, EC 1.1.1.37). Catalysed by malate dehydrogenase: mdh.
D-Fructose 1,6-bisphosphate => D-Fructose 6-phosphate. D-Fructose 1,6-bisphosphate + H2O <=> D-Fructose 6-phosphate + Orthophosphate (R00762, EC 3.1.3.11). Catalysed by fructose-1,6-bisphosphatase II: glpX (KNN16_00590).
D-Fructose 6-phosphate => D-Fructose 1,6-bisphosphate. ATP + D-Fructose 6-phosphate <=> ADP + D-Fructose 1,6-bisphosphate (R00756, EC 2.7.1.11). Catalysed by 6-phosphofructokinase 1: pfkA (KNN16_08610).
L-Serine => 5,10-Methylenetetrahydromethanopterin. L-Serine + 5,6,7,8-Tetrahydromethanopterin <=> 5,10-Methylenetetrahydromethanopterin + Glycine + H2O (R09099, EC 2.1.2.1). Catalysed by glycine hydroxymethyltransferase: gcvT.
Phosphoenolpyruvate => Enolpyruvoyl-2-diphospho-5'-guanosine. Phosphoenolpyruvate + GTP <=> Enolpyruvoyl-2-diphospho-5'-guanosine + Diphosphate (R12646, EC 2.7.7.105). Catalysed by 2-phospho-L-lactate/phosphoenolpyruvate guanylyltransferase: cofC.
Enolpyruvoyl-2-diphospho-5'-guanosine + 7,8-Didemethyl-8-hydroxy-5-deazariboflavin => Dehydro coenzyme F420-0. Enolpyruvoyl-2-diphospho-5'-guanosine + 7,8-Didemethyl-8-hydroxy-5-deazariboflavin <=> GMP + Dehydro coenzyme F420-0 (R12648, EC 2.7.8.28). Catalysed by LPPG:FO 2-phospho-L-lactate transferase: KNN16_07965.
Formate => CO2. Formate + NAD+ <=> H+ + CO2 + NADH (R00519, EC 1.17.1.9). Catalysed by formate dehydrogenase iron-sulfur subunit: KNN16_09720; formate dehydrogenase subunit gamma: KNN16_09715.
Acetyl-CoA => Pyruvate. 2 Reduced ferredoxin + Acetyl-CoA + CO2 + 2 H+ <=> 2 Oxidized ferredoxin + Pyruvate + CoA (R01196, EC 1.2.7.1). Catalysed by pyruvate ferredoxin oxidoreductase alpha subunit: KNN16_09670; pyruvate ferredoxin oxidoreductase beta subunit: KNN16_09675.

This pathway is Methane metabolism - Thermoflexus hugenholtzii.
KEGG pathway thug00680
Class: Metabolism > Energy metabolism
